Organism: Mesorhizobium waimense. Proteins placed by automatic annotation (unreviewed entries).

Sub-pathway: UDP-alpha-D-glucuronate from UDP-alpha-D-glucose
Step 1 of 1: UDP-glucose 6-dehydrogenase (EC 1.1.1.22). Genes: D3227_01895 (A0A3A5L2S8)
  UDP-alpha-D-glucose + 2 NAD(+) + H2O = UDP-alpha-D-glucuronate + 2 NADH + 3 H(+) [RHEA:23596]

Pathway: UDP-alpha-D-glucuronate biosynthesis (nucleotide-sugar biosynthesis) in Mesorhizobium waimense.
